D-glycero-D-manno-heptose 7-phosphate biosynthesis in Veillonella seminalis ACS-216-V-Col6b

Class: Carbohydrate biosynthesis. Proteins placed by automatic annotation (unreviewed entries).

Sub-pathway: D-glycero-alpha-D-manno-heptose 7-phosphate and D-glycero-beta-D-manno-heptose 7-phosphate from sedoheptulose 7-phosphate
Step 1 of 1: D-sedoheptulose-7-phosphate isomerase (EC 5.3.1.28). Genes: gmhA (HMPREF9282_02023, K9DKA2)
  2 D-sedoheptulose 7-phosphate = D-glycero-alpha-D-manno-heptose 7-phosphate + D-glycero-beta-D-manno-heptose 7-phosphate [RHEA:27489]
